# L-glutamate metabolism II (SMP0537559)

Organism: Escherichia coli DORA_B_14
Category: Metabolite Pathway / Metabolic
Propagated by homology from SMP0001900

## Reactions among these elements
1. Hydrogen Ion + NADPH + Ammonia <=> Water + NADP + L-Glutamic acid; catalyst: glutamate dehydrogenase (gdhA)
2. Adenosine triphosphate + Ammonia + L-Glutamic acid => Adenosine diphosphate + Hydrogen Ion + Phosphate + L-Glutamine; catalyst: glutamine ABC transporter (glnQ, glnP, glnH)
3. L-Glutamine + Water => L-Glutamic acid + Ammonia; catalyst: glutaminase (glsB, glsA)
4. Acetyl-CoA + L-Glutamic acid <=> N-Acetyl-L-alanine + Coenzyme A + Hydrogen Ion + N-Acetyl-L-glutamic acid; catalyst: Amino-acid acetyltransferase (argA)
5. L-Glutamic acid + 3-Cyano-L-alanine => Water + γ-Glutamyl-β-cyanoalanine; catalyst: Gamma-glutamyltranspeptidase (ggt)
6. Oxoglutaric acid + NADPH + Ammonium + Hydrogen Ion => L-Glutamic acid + Water + NADP; catalyst: glutamate dehydrogenase (gdhA)

## Proteins
glutaminase 2 (glsB, P0A6W0); glutaminase 1 (glsA, P77454); NADP-specific glutamate dehydrogenase (gdhA, P00370); Amino-acid acetyltransferase (argA, P0A6C5); Gamma-glutamyltranspeptidase (ggt, P18956); Glutamine transport ATP-binding protein glnQ (glnQ, P10346); Glutamine transport system permease protein glnP (glnP, P0AEQ6); Glutamine-binding periplasmic protein (glnH, P0AEQ3)

## Compounds and other labels in the diagram
3-Cyano-L-alanine; Acetyl-CoA; Adenosine diphosphate; Adenosine triphosphate; Ammonia; Ammonium; Coenzyme A; Hydrogen Ion; L-Glutamic acid; L-Glutamine; N-Acetyl-L-alanine; N-Acetyl-L-glutamic acid; NADP; NADPH; Ornithine; Oxoglutaric acid; Phosphate; Water; γ-Glutamyl-β-cyanoalanine

## References
PMID 9097039, PMID 9278503, PMID 16738553, PMID 18723842, PMID 6308576, PMID 8355660, PMID 6373501, PMID 3320971, PMID 9572954, PMID 2570061, PMID 3027504, PMID 8905232